# Tryptophan metabolism - Microvirga terrae
KEGG pathway mtez00380
Organism: Microvirga terrae (Prokaryotes > Bacteria > Alphaproteobacteria > Microvirga)
The steps and any description are KEGG's general ones. This genome's genes are matched to them by orthology.
Only part of this genome's gene assignments is listed here.
Class: Metabolism > Amino acid metabolism

## Reactions
  L-Tryptophan => L-Formylkynurenine. L-Tryptophan + Oxygen <=> L-Formylkynurenine (R00678, EC 1.13.11.11). Catalysed by tryptophan 2,3-dioxygenase: kynA (HPT29_019795).
  3-Hydroxyanthranilate => Cinnavalininate. 2 3-Hydroxyanthranilate + 4 Oxygen <=> Cinnavalininate + 2 Superoxide + 2 Hydrogen peroxide + 2 H+ (R02670, EC 1.11.1.6). Catalysed by catalase: HPT29_024295.
  Indole-3-acetaldehyde => Indole-3-acetate. Indole-3-acetaldehyde + NAD+ + H2O <=> Indole-3-acetate + NADH + H+ (R02678, EC 1.2.1.3). Catalysed by aldehyde dehydrogenase (NAD+): HPT29_016180.
  (Indol-3-yl)acetamide => Indole-3-acetate. (Indol-3-yl)acetamide + H2O <=> Indole-3-acetate + Ammonia (R03096, EC 3.5.1.4). Catalysed by amidase: HPT29_022705, HPT29_023820.
  3-Indoleacetonitrile => (Indol-3-yl)acetamide. (Indol-3-yl)acetamide <=> 3-Indoleacetonitrile + H2O (R04020, EC 4.2.1.84). Catalysed by nitrile hydratase subunit alpha: nthA (HPT29_022805); nitrile hydratase subunit beta: nthB (HPT29_022800).
  3-Hydroxykynurenamine => 4,8-Dihydroxyquinoline. 3-Hydroxykynurenamine + Oxygen <=> 4,8-Dihydroxyquinoline + Ammonia + Hydrogen peroxide (R04907, EC 1.4.3.4). Catalysed by monoamine oxidase: HPT29_014870.
  2-Oxoadipate => Glutaryl-CoA. 2-Oxoadipate + CoA + NAD+ <=> Glutaryl-CoA + CO2 + NADH + H+ (R01933, EC 1.2.1.-). Catalysed by dihydrolipoyl dehydrogenase: lpdA (HPT29_002370), lpdA (HPT29_004180), lpdA (HPT29_012990); 2-oxoglutarate dehydrogenase E2 component (dihydrolipoamide succinyltransferase): odhB (HPT29_002365).
  Glutaryl-CoA => Crotonoyl-CoA. Glutaryl-CoA + Electron-transferring flavoprotein <=> Crotonoyl-CoA + Reduced electron-transferring flavoprotein + CO2 (R02488, EC 1.3.8.6). Catalysed by glutaryl-CoA dehydrogenase: HPT29_023685.
  Crotonoyl-CoA => (S)-3-Hydroxybutanoyl-CoA. (S)-3-Hydroxybutanoyl-CoA <=> Crotonoyl-CoA + H2O (R03026, EC 4.2.1.17). Catalysed by enoyl-CoA hydratase: HPT29_024735; 3-hydroxyacyl-CoA dehydrogenase / enoyl-CoA hydratase / 3-hydroxybutyryl-CoA epimerase: HPT29_020990.
  (S)-3-Hydroxybutanoyl-CoA => Acetoacetyl-CoA. (S)-3-Hydroxybutanoyl-CoA + NAD+ <=> Acetoacetyl-CoA + NADH + H+ (R01975, EC 1.1.1.35). Catalysed by 3-hydroxyacyl-CoA dehydrogenase / enoyl-CoA hydratase / 3-hydroxybutyryl-CoA epimerase: HPT29_020990.
  Acetoacetyl-CoA => Acetyl-CoA. 2 Acetyl-CoA <=> CoA + Acetoacetyl-CoA (R00238, EC 2.3.1.9). Catalysed by acetyl-CoA C-acetyltransferase: HPT29_002495, HPT29_003175, HPT29_020995.
  5-Hydroxykynurenamine => 4,6-Dihydroxyquinoline. 5-Hydroxykynurenamine + H2O + Oxygen <=> 4,6-Dihydroxyquinoline + Ammonia + Hydrogen peroxide + H2O (R04908, EC 1.4.3.4). Catalysed by monoamine oxidase: HPT29_014870.
  Serotonin => 5-Hydroxyindoleacetaldehyde. Serotonin + H2O + Oxygen <=> 5-Hydroxyindoleacetaldehyde + Ammonia + Hydrogen peroxide (R02908, EC 1.4.3.4). Catalysed by monoamine oxidase: HPT29_014870.
  5-Hydroxyindoleacetaldehyde => 5-Hydroxyindoleacetate. 5-Hydroxyindoleacetaldehyde + NAD+ + H2O <=> 5-Hydroxyindoleacetate + H+ + NADH (R04903, EC 1.2.1.3). Catalysed by aldehyde dehydrogenase (NAD+): HPT29_016180.
  Tryptamine => Indole-3-acetaldehyde. Tryptamine + H2O + Oxygen <=> Indole-3-acetaldehyde + Ammonia + Hydrogen peroxide (R02173, EC 1.4.3.4). Catalysed by monoamine oxidase: HPT29_014870.
